L-serine biosynthesis in Anaerotruncus colihominis

Class: Amino-acid biosynthesis. Proteins placed by automatic annotation (unreviewed entries).

Sub-pathway: L-serine from 3-phospho-D-glycerate
Step 2 of 3: phosphoserine transaminase (EC 2.6.1.52). Genes: serC (B5F11_10890, A0A1Y4N0A1), serC (D0435_00025, A0A845QEZ4)
  O-phospho-L-serine + 2-oxoglutarate = 3-phosphooxypyruvate + L-glutamate [RHEA:14329]
  4-(phosphooxy)-L-threonine + 2-oxoglutarate = (R)-3-hydroxy-2-oxo-4-phosphooxybutanoate + L-glutamate [RHEA:16573]
